Organism: Tripterygium wilfordii
Source: MapMan bin assignment (PLAZA 5.0)

Genes assigned to this bin (1):
- TWI81G0447

MapMan bin: Vesicle trafficking > endocytic trafficking > Retromer-mediated protein recycling > Retromer complex > component VPS26c
Identifier: 22.4.2.1.4
Parent bin: Vesicle trafficking > endocytic trafficking > Retromer-mediated protein recycling > Retromer complex
